Dimethylallyl diphosphate biosynthesis in Sulfitobacter alexandrii

Class: Isoprenoid biosynthesis. Proteins placed by automatic annotation (unreviewed entries).

Sub-pathway: dimethylallyl diphosphate from (2E)-4-hydroxy-3-methylbutenyl diphosphate
Step 1 of 1: 4-hydroxy-3-methylbut-2-enyl diphosphate reductase (EC 1.17.7.4). Genes: ispH (BOO69_01640, A0A1J0WD63)
  dimethylallyl diphosphate + 2 oxidized [2Fe-2S]-[ferredoxin] + H2O = (2E)-4-hydroxy-3-methylbut-2-enyl diphosphate + 2 reduced [2Fe-2S]-[ferredoxin] + 2 H(+) [RHEA:24825]
  isopentenyl diphosphate + 2 oxidized [2Fe-2S]-[ferredoxin] + H2O = (2E)-4-hydroxy-3-methylbut-2-enyl diphosphate + 2 reduced [2Fe-2S]-[ferredoxin] + 2 H(+) [RHEA:24488]

Sub-pathway: dimethylallyl diphosphate from isopentenyl diphosphate
Step 1 of 1: isopentenyl-diphosphate Delta-isomerase (EC 5.3.3.2). Genes: idi (BOO69_19360, A0A1J0WMW1)
  isopentenyl diphosphate = dimethylallyl diphosphate [RHEA:23284]
